L-methionine biosynthesis via de novo pathway in Lentisphaera araneosa HTCC2155

Class: Amino-acid biosynthesis. Proteins placed by automatic annotation (unreviewed entries).

Sub-pathway: L-homocysteine from O-succinyl-L-homoserine
Step 1 of 1. Genes: metZ (LNTAR_24119, A6DQ12)
  O-succinyl-L-homoserine + hydrogen sulfide = L-homocysteine + succinate [RHEA:27826]

Sub-pathway: L-homoserine from L-aspartate
Step 2 of 3: aspartate-semialdehyde dehydrogenase (EC 1.2.1.11). Genes: asd (LNTAR_10426, A6DIN8)
  L-aspartate 4-semialdehyde + phosphate + NADP(+) = 4-phospho-L-aspartate + NADPH + H(+) [RHEA:24284]
Step 3 of 3: homoserine dehydrogenase (EC 1.1.1.3). Genes: LNTAR_02844 (A6DTD1)
  L-homoserine + NADP(+) = L-aspartate 4-semialdehyde + NADPH + H(+) [RHEA:15761]

Sub-pathway: L-methionine from L-homocysteine (MetH route)
Step 1 of 1: methionine synthase (EC 2.1.1.13). Genes: LNTAR_23264 (A6DGP4)
  (6S)-5-methyl-5,6,7,8-tetrahydrofolate + L-homocysteine = (6S)-5,6,7,8-tetrahydrofolate + L-methionine [RHEA:11172]

Sub-pathway: O-acetyl-L-homoserine from L-homoserine
Step 1 of 1: homoserine O-acetyltransferase (EC 2.3.1.31). Genes: metXA (LNTAR_02377, A6DP85)
  L-homoserine + acetyl-CoA = O-acetyl-L-homoserine + CoA [RHEA:13701]
